Organism: Aquisalinus flavus. Proteins placed by automatic annotation (unreviewed entries).

Sub-pathway: iminoaspartate from L-aspartate (oxidase route)
Step 1 of 1: L-aspartate oxidase (EC 1.4.3.16). Genes: GCM10011342_15280 (A0A8J2V5Y7)
  L-aspartate + O2 = iminosuccinate + H2O2 [RHEA:25876]

Sub-pathway: quinolinate from iminoaspartate
Step 1 of 1: quinolinate synthase (EC 2.5.1.72). Genes: nadA (GCM10011342_15270, A0A8J2V4E4)
  iminosuccinate + dihydroxyacetone phosphate = quinolinate + phosphate + 2 H2O + H(+) [RHEA:25888]

Sub-pathway: nicotinate D-ribonucleotide from quinolinate
Step 1 of 1: nicotinate-nucleotide diphosphorylase (carboxylating) (EC 2.4.2.19). Genes: nadC (GCM10011342_15290, A0A8J2V7G9)
  nicotinate beta-D-ribonucleotide + CO2 + diphosphate = quinolinate + 5-phospho-alpha-D-ribose 1-diphosphate + 2 H(+) [RHEA:12733]

Sub-pathway: deamido-NAD(+) from nicotinate D-ribonucleotide
Step 1 of 1: nicotinate-nucleotide adenylyltransferase (EC 2.7.7.18). Genes: nadD (GCM10011342_27770, A0A8J2V3L5)
  nicotinate beta-D-ribonucleotide + ATP + H(+) = deamido-NAD(+) + diphosphate [RHEA:22860]

Sub-pathway: NAD(+) from deamido-NAD(+) (L-Gln route)
Step 1 of 1: NAD(+) synthase (glutamine-hydrolyzing) (EC 6.3.5.1). Genes: nadE (GCM10011342_02360, A0A8J2Y2Z8)
  deamido-NAD(+) + L-glutamine + ATP + H2O = L-glutamate + AMP + diphosphate + NAD(+) + H(+) [RHEA:24384]

Pathway: NAD(+) biosynthesis (cofactor biosynthesis) in Aquisalinus flavus.
